Organism: Thermococcus guaymasensis DSM 11113. Proteins placed by automatic annotation (unreviewed entries).

Sub-pathway: XMP from IMP
Step 1 of 1: IMP dehydrogenase (EC 1.1.1.205). Genes: guaB (X802_06570, A0A0X1KKT1)
  IMP + NAD(+) + H2O = XMP + NADH + H(+) [RHEA:11708]

Pathway: XMP biosynthesis via de novo pathway (purine metabolism) in Thermococcus guaymasensis DSM 11113.
